5-phospho-alpha-D-ribose 1-diphosphate biosynthesis in Methylophilus rhizosphaerae

Class: Metabolic intermediate biosynthesis. Proteins placed by automatic annotation (unreviewed entries).

Sub-pathway: 5-phospho-alpha-D-ribose 1-diphosphate from D-ribose 5-phosphate (route I)
Step 1 of 1: ribose-phosphate diphosphokinase (EC 2.7.6.1). Genes: prs (SAMN05192566_0690, A0A1G9A7F7)
  D-ribose 5-phosphate + ATP = 5-phospho-alpha-D-ribose 1-diphosphate + AMP + H(+) [RHEA:15609]
